chlorogenic acid biosynthesis I

Organism: Zea mays
Source: MaizeCyc Gramene table (computationally predicted pathway/genome database)

Identifier: PWY-6039
Pathway class: Cinnamate Biosynthesis
Linked pathways: (E)-4-coumaroyl-CoA -> phenylpropanoid biosynthesis, initial reactions
Evidence in the reference record: computational

Summary (from the reference record of this pathway):
Chlorogenic acids (CGAs) are a group of soluble phenolic compounds that are produced by a variety of plants, including Coffea canephora (robusta coffee). CGAs include esters formed between certain hydroxycinnamic acids and quinate or its derivative shikimate. The most common CGA compound is 5-caffeoylquinate (5-CQA) [PMID 17333503]. Other main groups of CGAs identified in green coffee beans include other CQA isomers, as well as dicaffeoylquinic and feruloylquinic acid isomers [PMID 12861362]. CGAs fulfil various physiological roles in plants. For example, they are known to be involved in the protection of plants from abiotic stresses such as UV damage and in increased resistance to bacterial infections [PMID 15107863]. Biosynthesis of 5-CQA can be catalyzed by the cytochrome P450 enzyme, CYP98A36. However, that enzyme can only hydroxylate the chlorogenic acid precursor 4-coumaroyl quinate. Another enzyme, CYP98A35, is able to metabolize both 4-coumaroyl quinate and 4-coumaroylshikimate with the same efficiency. CGA biosynthesis and accumulation occurred mainly in the shoot tip and in the phloem of the vascular bundles. The biosynthetic activity of chlorogenic acids was clearly reduced in ripening and ripe seeds, especially in Coffea canephora [PMID 18069248]. An alternate pathway for CGA biosynthesis is described in chlorogenic acid biosynthesis II.

Reactions in order:
1. L-quinate + (E)-4-coumaroyl-CoA => trans-5-O-(4-coumaroyl)-D-quinate + coenzyme A (EC 2.3.1.133; RXN-2601)
   enzyme: Shikimate O-hydroxycinnamoyltransferase, encoded by GBWI-75671, GBWI-49632, GBWI-67630, GBWI-78413, GBWI-57270
2. shikimate + (E)-4-coumaroyl-CoA => 4-coumaroylshikimate + coenzyme A (EC 2.3.1.133; 2.3.1.133-RXN)
   enzyme: Shikimate O-hydroxycinnamoyltransferase, encoded by GBWI-75671, GBWI-49632, GBWI-67630, GBWI-78413, GBWI-57270
3. 4-coumaroylshikimate + NADPH + dioxygen + H+ => 5-O-caffeoylshikimate + NADP+ + H2O (EC 1.14.13.36; RXN-2581)
   enzyme: 5-O-(4-coumaroyl)-D-quinate 3'-monooxygenase, encoded by GBWI-79982, GBWI-76013, GBWI-63681
4. 5-O-caffeoylshikimate + coenzyme A => (E)-caffeoyl-CoA + shikimate (EC 2.3.1; RXN-2621)
   no enzyme is linked to this step in the database
5. H+ + trans-5-O-(4-coumaroyl)-D-quinate + dioxygen + NADPH => chlorogenate + H2O + NADP+ (EC 1.14.13.36; 1.14.13.36-RXN)
   enzyme: 5-O-(4-coumaroyl)-D-quinate 3'-monooxygenase, encoded by GBWI-79982, GBWI-76013, GBWI-63681
   follows step 1
6. chlorogenate + coenzyme A <=> (E)-caffeoyl-CoA + L-quinate (EC 2.3.1; RXN-2622)
   no enzyme is linked to this step in the database
7. S-adenosyl-L-methionine + (E)-caffeoyl-CoA => H+ + feruloyl-CoA + S-adenosyl-L-homocysteine (EC 2.1.1.104; CAFFEOYL-COA-O-METHYLTRANSFERASE-RXN)
   enzyme: Caffeoyl-CoA O-methyltransferase, encoded by GBWI-51482, GBWI-72035, GBWI-61876, GBWI-80577, GBWI-72034
   enzyme: Caffeoyl-CoA O-methyltransferase 1, encoded by GBWI-49412
   follows step 4

Genes (14): GBWI-75671, GBWI-49632, GBWI-67630, GBWI-78413, GBWI-57270, GBWI-79982, GBWI-76013, GBWI-63681, GBWI-51482, GBWI-72035, GBWI-49412, GBWI-61876, GBWI-80577, GBWI-72034
